Glycogen biosynthesis in Rhizobium lentis

Class: Glycan biosynthesis. Proteins placed by automatic annotation (unreviewed entries).

Member: glucose-1-phosphate adenylyltransferase (EC 2.7.7.27). Genes: glgC (GGI59_003999, A0A7W8XGA8)
  alpha-D-glucose 1-phosphate + ATP + H(+) = ADP-alpha-D-glucose + diphosphate [RHEA:12120]
Member: starch synthase (EC 2.4.1.21). Genes: glgA (GGI59_003998, A0A7W8XG94)
  [(1->4)-alpha-D-glucosyl](n) + ADP-alpha-D-glucose = [(1->4)-alpha-D-glucosyl](n+1) + ADP + H(+) [RHEA:18189]
Other members. Genes: glgB (GGI59_003408, A0A7W8UQS3), glgB (GGI59_004000, A0A7W8XGA2)
